Organism: Trifolium pratense
Source: MapMan bin assignment (PLAZA 5.0)

Genes assigned to this bin (1):
- TPR.G31479

MapMan bin: RNA processing > RNA modification > tRNA methylation > TRM11-TRM112 tRNA guanosine-methyltransferase complex > component TRM11
Identifier: 16.5.7.5.1
Parent bin: RNA processing > RNA modification > tRNA methylation > TRM11-TRM112 tRNA guanosine-methyltransferase complex
